Organism: Phytopseudomonas straminea. Proteins placed by automatic annotation (unreviewed entries).

Member: anhydro-N-acetylmuramic acid kinase (EC 2.7.1.170). Genes: anmK (SAMN05216372_11391, A0A1I1Z7T1)
  1,6-anhydro-N-acetyl-beta-muramate + ATP + H2O = N-acetyl-D-muramate 6-phosphate + ADP + H(+) [RHEA:24952]

Pathway: 1,6-anhydro-N-acetylmuramate degradation (amino-sugar metabolism) in Phytopseudomonas straminea.
